Ubiquinone and other terpenoid-quinone biosynthesis - Trichoplusia ni (cabbage looper)
KEGG pathway tnl00130
Organism: Trichoplusia ni (cabbage looper) (Eukaryotes > Animals > Insects > Lepidoptera)
Genes are placed on KEGG's reference pathway by orthology. The organism may not use every step.
Class: Metabolism > Metabolism of cofactors and vitamins

Ubiquinone (UQ), also called coenzyme Q, and plastoquinone (PQ) are electron carriers in oxidative phosphorylation and photosynthesis, respectively. The quinoid nucleus of ubiquinone is derived from the shikimate pathway; 4-hydroxybenzoate is directly formed from chorismate in bacteria, while it can be formed from either chorismate or tyrosine in yeast. The following biosynthesis of terpenoid moiety involves reactions of prenylation, decarboxylation, and three hydroxylations alternating with three methylations. The order of these reactions are somewhat different between bacteria and yeast. Phylloquinone (vitamin K1), menaquinone (vitamin K2), and tocopherol (vitamin E) are fat-soluble vitamins. Phylloquinone is a compound present in all photosynthetic plants serving as a cofactor for photosystem I-mediated electron transport. Menaquinone is an obligatory component of the electron-transfer pathway in bacteria.

## Ubiquinone biosynthesis, eukaryotes, 4-hydroxybenzoate + polyprenyl-PP => ubiquinone (module M00128, complete in this genome)
(1) 4-Hydroxybenzoate + all-trans-Polyprenyl diphosphate => 4-Hydroxy-3-polyprenylbenzoate. all-trans-Polyprenyl diphosphate + 4-Hydroxybenzoate <=> 4-Hydroxy-3-polyprenylbenzoate + Diphosphate (R05000, EC 2.5.1.39). Catalysed by 4-hydroxybenzoate polyprenyltransferase: Coq2 (113508884).
(2) 4-Hydroxy-3-polyprenylbenzoate => 3,4-Dihydroxy-5-polyprenylbenzoate. 4-Hydroxy-3-polyprenylbenzoate + 2 Reduced [2Fe-2S] ferredoxin + Oxygen + 2 H+ <=> 3,4-Dihydroxy-5-polyprenylbenzoate + 2 Oxidized [2Fe-2S] ferredoxin + H2O (R08770, EC 1.14.15.45). Catalysed by 4-hydroxy-3-polyprenylbenzoate 5-hydroxylase / 2-methoxy-6-polyprenylphenol 4-hydroxylase: Coq6 (113499099).
(3) 3,4-Dihydroxy-5-polyprenylbenzoate => 3-Methoxy-4-hydroxy-5-polyprenylbenzoate. 3,4-Dihydroxy-5-polyprenylbenzoate + S-Adenosyl-L-methionine <=> 3-Methoxy-4-hydroxy-5-polyprenylbenzoate + S-Adenosyl-L-homocysteine (R08771, EC 2.1.1.114). Catalysed by polyprenyldihydroxybenzoate methyltransferase / 3-demethylubiquinol 3-O-methyltransferase: Coq3 (113497927).
(4) 3-Methoxy-4-hydroxy-5-polyprenylbenzoate => 2-Polyprenyl-6-methoxyphenol. 3-Methoxy-4-hydroxy-5-polyprenylbenzoate <=> 2-Polyprenyl-6-methoxyphenol + CO2 (R08772, EC 4.1.1.130). Catalysed by 4-hydroxy-3-methoxy-5-polyprenylbenzoate decarboxylase: Coq4 (113492579).
(5) 2-Polyprenyl-6-methoxyphenol => 2-Methoxy-6-all-trans-polyprenyl-1,4-benzoquinol. 2-Polyprenyl-6-methoxyphenol + 2 Reduced [2Fe-2S] ferredoxin + Oxygen + 2 H+ <=> 2-Methoxy-6-all-trans-polyprenyl-1,4-benzoquinol + 2 Oxidized [2Fe-2S] ferredoxin + H2O (R13426, EC 1.14.15.46). Catalysed by 4-hydroxy-3-polyprenylbenzoate 5-hydroxylase / 2-methoxy-6-polyprenylphenol 4-hydroxylase: Coq6.
(6) 2-Methoxy-6-all-trans-polyprenyl-1,4-benzoquinol => 5-Methoxy-2-methyl-3-(all-trans-polyprenyl)benzene-1,4-diol. S-Adenosyl-L-methionine + 2-Methoxy-6-all-trans-polyprenyl-1,4-benzoquinol <=> S-Adenosyl-L-homocysteine + 5-Methoxy-2-methyl-3-(all-trans-polyprenyl)benzene-1,4-diol (R09737, EC 2.1.1.201). Catalysed by 2-methoxy-6-polyprenyl-1,4-benzoquinol methylase: Coq5 (113495588), 113506121, 113507356.
(7) 5-Methoxy-2-methyl-3-(all-trans-polyprenyl)benzene-1,4-diol <=> 2-Polyprenyl-3-methyl-6-methoxy-1,4-benzoquinone. Reaction R13456. No gene is listed for this step.
(8) 2-Polyprenyl-3-methyl-6-methoxy-1,4-benzoquinone => 2-Polyprenyl-3-methyl-5-hydroxy-6-methoxy-1,4-benzoquinone. 2-Polyprenyl-3-methyl-6-methoxy-1,4-benzoquinone + NADH + Oxygen <=> 2-Polyprenyl-3-methyl-5-hydroxy-6-methoxy-1,4-benzoquinone + NAD+ + H2O (R13408, EC 1.14.13.253). Catalysed by 3-demethoxyubiquinone 3-hydroxylase (NADH): Coq7 (113502156).
(9) 2-Polyprenyl-3-methyl-5-hydroxy-6-methoxy-1,4-benzoquinone <=> Ubiquinone. 2-Polyprenyl-3-methyl-5-hydroxy-6-methoxy-1,4-benzoquinone + S-Adenosyl-L-methionine <=> Ubiquinone + S-Adenosyl-L-homocysteine (R08781, EC 2.1.1.64). Catalysed by polyprenyldihydroxybenzoate methyltransferase / 3-demethylubiquinol 3-O-methyltransferase: Coq3.

## Further reactions
  5-Methoxy-2-methyl-3-(all-trans-polyprenyl)benzene-1,4-diol => 3-Demethylubiquinol. 5-Methoxy-2-methyl-3-(all-trans-polyprenyl)benzene-1,4-diol + Reduced acceptor + Oxygen <=> 3-Demethylubiquinol + Acceptor + H2O (R12067, EC 1.14.99.60). Catalysed by 3-demethoxyubiquinol 3-hydroxylase: Coq7.
  Phylloquinol => Vitamin K1 epoxide. Gla protein + Vitamin K1 epoxide + H2O <=> Gla protein precursor + Phylloquinol + CO2 + Oxygen (R05144, EC 4.1.1.90). Catalysed by vitamin K-dependent gamma-carboxylase: 113502696.
  Vitamin K1 epoxide => Phylloquinone. Phylloquinone + Oxidized dithiothreitol + H2O <=> Vitamin K1 epoxide + Dithiothreitol (R03511, EC 1.17.4.4). Catalysed by vitamin-K-epoxide reductase (warfarin-sensitive): Vkor (113498914).
  Links 2-Polyprenyl-3-methyl-6-methoxy-1,4-benzoquinone and 2-Polyprenyl-3-methyl-5-hydroxy-6-methoxy-1,4-benzoquinone. 2-Polyprenyl-3-methyl-6-methoxy-1,4-benzoquinone + Reduced acceptor + Oxygen <=> 2-Polyprenyl-3-methyl-5-hydroxy-6-methoxy-1,4-benzoquinone + Acceptor + H2O (R08775, EC 1.14.13.-). Catalysed by 3-demethoxyubiquinol 3-hydroxylase: Coq7.
  Menaquinol => 2,3-Epoxymenaquinone. 2,3-Epoxymenaquinone + Gla protein + H2O <=> Menaquinol + Gla protein precursor + CO2 + Oxygen (R09991, EC 4.1.1.90). Catalysed by vitamin K-dependent gamma-carboxylase: 113502696.
  2,3-Epoxymenaquinone => Menaquinone. 2,3-Epoxymenaquinone + Dithiothreitol <=> Menaquinone + Oxidized dithiothreitol + H2O (R09992, EC 1.17.4.4). Catalysed by vitamin-K-epoxide reductase (warfarin-sensitive): Vkor.
  L-Tyrosine => 3-(4-Hydroxyphenyl)pyruvate. L-Tyrosine + 2-Oxoglutarate <=> 3-(4-Hydroxyphenyl)pyruvate + L-Glutamate (R00734, EC 2.6.1.5). Catalysed by tyrosine aminotransferase: Tat (113493335), 113493336.
  3-(4-Hydroxyphenyl)pyruvate => Homogentisate. 3-(4-Hydroxyphenyl)pyruvate + Oxygen <=> Homogentisate + CO2 (R02521, EC 1.13.11.27). Catalysed by 4-hydroxyphenylpyruvate dioxygenase: 113498540, 113498902.
  4-Coumarate => p-Coumaroyl-CoA. ATP + 4-Coumarate + CoA <=> AMP + Diphosphate + p-Coumaroyl-CoA (R01616, EC 6.2.1.12). Catalysed by 4-coumarate--CoA ligase: 113493414, 113493425, 113494006, 113494011, 113494017, 113494025, 113494034, 113494041, 113495702, 113495710, 113495711, 113495820, 113495822, 113495823, 113495824, 113496203, 113496416, 113496931, 113500417, 113502951, 113504203, 113504704, 113504705, 113508033.
  2-Hexaprenyl-3-methyl-5-hydroxy-6-methoxy-1,4-benzoquinone => Ubiquinone. 2-Hexaprenyl-3-methyl-5-hydroxy-6-methoxy-1,4-benzoquinone + S-Adenosyl-L-methionine <=> Ubiquinone-6 + S-Adenosyl-L-homocysteine (R02175, EC 2.1.1.64). Catalysed by polyprenyldihydroxybenzoate methyltransferase / 3-demethylubiquinol 3-O-methyltransferase: Coq3.
  S-Adenosyl-L-methionine + 3-Demethylubiquinone-9 <=> S-Adenosyl-L-homocysteine + Ubiquinone-9 (R07235, EC 2.1.1.64). Catalysed by polyprenyldihydroxybenzoate methyltransferase / 3-demethylubiquinol 3-O-methyltransferase: Coq3.
  2-Polyprenyl-6-methoxyphenol + Oxygen <=> 2-Polyprenyl-6-methoxy-1,4-benzoquinone + H2O (R08773, EC 1.14.13.-). Catalysed by 4-hydroxy-3-polyprenylbenzoate 5-hydroxylase / 2-methoxy-6-polyprenylphenol 4-hydroxylase: Coq6.
  2-Polyprenyl-6-methoxy-1,4-benzoquinone + S-Adenosyl-L-methionine <=> 2-Polyprenyl-3-methyl-6-methoxy-1,4-benzoquinone + S-Adenosyl-L-homocysteine (R08774). Catalysed by 2-methoxy-6-polyprenyl-1,4-benzoquinol methylase: Coq5, 113506121, 113507356.

## Compounds on the reference map, across all species
L-Tyrosine; 4-Hydroxybenzoate; p-Coumaroyl-CoA; Chorismate; Geranyl diphosphate; Geranylgeranyl diphosphate; Ubiquinol; Ubiquinone; trans-Cinnamate; Homogentisate; 4-Coumarate; Menaquinone; Isochorismate; 3-(4-Hydroxyphenyl)pyruvate; Phylloquinone; alpha-Tocopherol; gamma-Tocopherol; 2-Succinylbenzoate; 4-Hydroxybenzoyl-CoA; 2-Succinylbenzoyl-CoA; Phylloquinol; 1,4-Dihydroxy-2-naphthoate; (R)-3-(4-Hydroxyphenyl)lactate; 4-(beta-D-Glucosyloxy)benzoate; all-trans-Nonaprenyl diphosphate; Phytyl diphosphate; 2-Polyprenylphenol; (1R,6R)-6-Hydroxy-2-succinylcyclohexa-2,4-diene-1-carboxylate; Menaquinol; all-trans-Polyprenyl diphosphate; 4-Hydroxy-3-polyprenylbenzoate; Vitamin K1 epoxide; Spirodilactone; Geranylhydroquinone; 2-Phytyl-1,4-naphthoquinone; delta-Tocopherol; beta-Tocopherol; alpha-Tocotrienol; beta-Tocotrienol; gamma-Tocotrienol; delta-Tocotrienol; 1,4-Dihydroxy-2-naphthoyl-CoA; 2-Methyl-6-phytylquinol; 2,3-Dimethyl-5-phytylquinol; 2-Succinyl-5-enolpyruvyl-6-hydroxy-3-cyclohexene-1-carboxylate; Plastoquinol-9; Futalosine; Dehypoxanthine futalosine; Cyclic dehypoxanthine futalosine; 1,4-Dihydroxy-6-naphthoate; Shikonin; 2-Polyprenyl-6-hydroxyphenol; 2-Polyprenyl-6-methoxyphenol; 3,4-Dihydroxy-5-polyprenylbenzoate; 3-Methoxy-4-hydroxy-5-polyprenylbenzoate; 2-Polyprenyl-3-methyl-6-methoxy-1,4-benzoquinone; 2-Polyprenyl-3-methyl-5-hydroxy-6-methoxy-1,4-benzoquinone; 2-Methyl-6-solanyl-1,4-benzoquinol; Geranyl-hydroxybenzoate; 3''-Hydroxy-geranylhydroquinone; Deoxyshikonin; Dihydroechinofuran; Dihydroshikonofuran; Demethylmenaquinol; 2-Methoxy-6-all-trans-polyprenyl-1,4-benzoquinol; 5-Methoxy-2-methyl-3-(all-trans-polyprenyl)benzene-1,4-diol; 2,3-Epoxymenaquinone; 6-Geranylgeranyl-2-methylbenzene-1,4-diol; 6-Geranylgeranyl-2,3-dimethylbenzene-1,4-diol; 3-[(1-Carboxyvinyl)oxy]benzoate; 6-Amino-6-deoxyfutalosine; Demethylphylloquinol; 3-Demethylubiquinol; 2-Carboxy-1,4-naphthoquinone

## Modules complete in this genome
  Ubiquinone biosynthesis, eukaryotes, 4-hydroxybenzoate + polyprenyl-PP => ubiquinone (M00128)

## Related pathways
  Oxidative phosphorylation; Phenylalanine, tyrosine and tryptophan biosynthesis; Terpenoid backbone biosynthesis
